Organism: Bos taurus
EC: 6.3.4.3
Copies in the complex: 2

Function
May provide the missing metabolic reaction required to link the mitochondria and the cytoplasm in the mammalian model of one-carbon folate metabolism in embryonic an transformed cells complementing thus the enzymatic activities of MTHFD2.

Reactions catalysed
Adenosine triphosphate + Tetrahydrofolic acid + Formic acid => Adenosine diphosphate + 10-Formyltetrahydrofolate + Phosphate
10-Formyltetrahydrofolate + Hydrogen Ion <=> 5,10-Methenyltetrahydrofolic acid + Water
5,10-Methenyltetrahydrofolic acid + NADPH <=> 5,10-Methylene-THF + NADP

Enzyme or complex: C-1-tetrahydrofolate synthase, cytoplasmic (Monofunctional C1-tetrahydrofolate synthase, mitochondrial, MTHFD1L, UniProt A6QNK9)